EMBL GEMs Elstera litoralis Dia 1: Glycine, serine, alanine, and threonine metabolism
Organism: Elstera litoralis Dia 1
3 reactions and 2 genes.
The model file names no subsystems; reactions are grouped by the subsystem or pathway that their identifiers have in BiGG, VMH, KEGG or MetaCyc, so a group may be only a fragment of its pathway.

- L-Homoserine + NAD+ ⇌ L-Aspartate 4-semialdehyde + H+ + NADH in the cytosol. HSDx (EC 1.1.1.3), encoded by WP_045775463.1.
- L-Allo-threonine → Acetaldehyde + Glycine in the cytosol. L-allo-Threonine Aldolase (EC 4.1.2.5), encoded by WP_045775265.1.
- L-Threonine → Acetaldehyde + Glycine in the cytosol. Threonine aldolase (EC 4.1.2.5), encoded by WP_045775265.1.

Genes: WP_045775463.1, WP_045775265.1